MapMan bin: Photosynthesis > calvin cycle > ribulose-1,5-bisphosphat carboxylase/oxygenase (RuBisCo) activity > RuBisCo regulation
Species: Chenopodium quinoa
Database: MapMan bin assignment (MapMan store resource 546)
Identifier: 1.2.1.3
Parent bin: Photosynthesis > calvin cycle > ribulose-1,5-bisphosphat carboxylase/oxygenase (RuBisCo) activity
Child terms with annotated genes: Photosynthesis > calvin cycle > ribulose-1,5-bisphosphat carboxylase/oxygenase (RuBisCo) activity > RuBisCo regulation > lysine N-methyltransferase (RbcMT) (4); Photosynthesis > calvin cycle > ribulose-1,5-bisphosphat carboxylase/oxygenase (RuBisCo) activity > RuBisCo regulation > ATP-dependent activase (RCA) (2); Photosynthesis > calvin cycle > ribulose-1,5-bisphosphat carboxylase/oxygenase (RuBisCo) activity > RuBisCo regulation > xylulose-1,5-bisphosphate phosphatase (CbbY) (2); Photosynthesis > calvin cycle > ribulose-1,5-bisphosphat carboxylase/oxygenase (RuBisCo) activity > RuBisCo regulation > carboxy-D-arabinitol-1-phosphatase (CA1PP) (2); Photosynthesis > calvin cycle > ribulose-1,5-bisphosphat carboxylase/oxygenase (RuBisCo) activity > RuBisCo regulation > rbcL-mRNA stability factor (MRL1) (2)

Photosynthesis > calvin cycle > ribulose-1,5-bisphosphat carboxylase/oxygenase (RuBisCo) activity > RuBisCo regulation > lysine N-methyltransferase (RbcMT) (4):
aur62014995-ra, aur62032826-ra, aur62029126-ra, aur62005833-ra

Photosynthesis > calvin cycle > ribulose-1,5-bisphosphat carboxylase/oxygenase (RuBisCo) activity > RuBisCo regulation > ATP-dependent activase (RCA) (2):
aur62012129-ra, aur62040707-ra

Photosynthesis > calvin cycle > ribulose-1,5-bisphosphat carboxylase/oxygenase (RuBisCo) activity > RuBisCo regulation > xylulose-1,5-bisphosphate phosphatase (CbbY) (2):
aur62001263-ra, aur62025747-ra

Photosynthesis > calvin cycle > ribulose-1,5-bisphosphat carboxylase/oxygenase (RuBisCo) activity > RuBisCo regulation > carboxy-D-arabinitol-1-phosphatase (CA1PP) (2):
aur62023927-ra, aur62038312-ra

Photosynthesis > calvin cycle > ribulose-1,5-bisphosphat carboxylase/oxygenase (RuBisCo) activity > RuBisCo regulation > rbcL-mRNA stability factor (MRL1) (2):
aur62010338-ra, aur62016883-ra
